Cyanoamino acid metabolism - Burkholderia metallica
KEGG pathway bmec00460
Organism: Burkholderia metallica (Prokaryotes > Bacteria > Betaproteobacteria > Burkholderia)
Derived from the reference map by orthology, which does not show that the pathway is active here.
Class: Metabolism > Metabolism of other amino acids

## Reactions
* alpha-Aminopropiononitrile => Alanine. alpha-Aminopropiononitrile + 2 H2O <=> Alanine + Ammonia (R03542, EC 3.5.5.1). Catalysed by nitrilase: WJ16_03120.
* gamma-Amino-gamma-cyanobutanoate => Glutamate. gamma-Amino-gamma-cyanobutanoate + 2 H2O <=> Glutamate + Ammonia (R01887, EC 3.5.5.1). Catalysed by nitrilase: WJ16_03120.
* L-Asparagine => L-Aspartate. L-Asparagine + H2O <=> L-Aspartate + Ammonia (R00485, EC 3.5.1.1). Catalysed by L-asparaginase: WJ16_09635; L-asparaginase / beta-aspartyl-peptidase: WJ16_24910.
* 3-Cyano-L-alanine => gamma-Glutamyl-beta-cyanoalanine. 3-Cyano-L-alanine + L-Glutamate <=> gamma-Glutamyl-beta-cyanoalanine + H2O (R03970, EC 2.3.2.2). Catalysed by gamma-glutamyltranspeptidase / glutathione hydrolase: WJ16_13730, WJ16_14670, WJ16_16485, WJ16_25005.
* 3-Aminopropiononitrile => gamma-Glutamyl-beta-aminopropiononitrile. 3-Aminopropiononitrile + L-Glutamate <=> gamma-Glutamyl-beta-aminopropiononitrile + H2O (R03971, EC 2.3.2.2). Catalysed by gamma-glutamyltranspeptidase / glutathione hydrolase: WJ16_13730, WJ16_14670, WJ16_16485, WJ16_25005.
* Dhurrin => (S)-4-Hydroxymandelonitrile. Dhurrin + H2O <=> (S)-4-Hydroxymandelonitrile + beta-D-Glucose (R10035, EC 3.2.1.21). Catalysed by beta-glucosidase: WJ16_16765, WJ16_25040.
* Glycine <=> L-Serine. 5,10-Methylenetetrahydrofolate + Glycine + H2O <=> Tetrahydrofolate + L-Serine (R00945, EC 2.1.2.1). Catalysed by glycine hydroxymethyltransferase: glyA (WJ16_03655), WJ16_17640, glyA (WJ16_29965).
* Prunasin => Mandelonitrile. Prunasin + H2O <=> Mandelonitrile + D-Glucose (R02558, EC 3.2.1.21). Catalysed by beta-glucosidase: WJ16_16765, WJ16_25040.
* Amygdalin => Prunasin. Prunasin + D-Glucose <=> Amygdalin + H2O (R02985, EC 3.2.1.21). Catalysed by beta-glucosidase: WJ16_16765, WJ16_25040.
* Lotaustralin => (2R)-2-Hydroxy-2-methylbutanenitrile. Lotaustralin + H2O <=> (2R)-2-Hydroxy-2-methylbutanenitrile + beta-D-Glucose (R10039, EC 3.2.1.21). Catalysed by beta-glucosidase: WJ16_16765, WJ16_25040.
* Linamarin => Acetone cyanohydrin. Linamarin + H2O <=> Acetone cyanohydrin + beta-D-Glucose (R10040, EC 3.2.1.21). Catalysed by beta-glucosidase: WJ16_16765, WJ16_25040.

## Compounds on the reference map, across all species
Ammonia; Glycine; L-Aspartate; L-Serine; L-Phenylalanine; L-Tyrosine; L-Cysteine; L-Asparagine; L-Valine; Glutamate; L-Isoleucine; Formamide; Mandelonitrile; Prunasin; Hydrogen cyanide; Alanine; Linamarin; 3-Cyano-L-alanine; Acetone cyanohydrin; N-Hydroxy-L-tyrosine; (E)-2-Methylpropanal oxime; (S)-4-Hydroxymandelonitrile; (E)-4-Hydroxyphenylacetaldoxime; Dhurrin; 3-Aminopropiononitrile; gamma-Glutamyl-beta-cyanoalanine; alpha-Aminopropiononitrile; gamma-Amino-gamma-cyanobutanoate; gamma-Glutamyl-beta-aminopropiononitrile; Amygdalin; Lotaustralin; N,N-Dihydroxy-L-tyrosine; Phenylacetonitrile; (Z)-Phenylacetaldehyde oxime; (2R)-2-Hydroxy-2-methylbutanenitrile; (E)-2-Methylbutanal oxime; N-Hydroxy-L-phenylalanine; (E)-Phenylacetaldoxime; N,N-Dihydroxy-L-phenylalanine; N-Hydroxy-L-isoleucine; N,N-Dihydroxy-L-isoleucine; (Z)-2-Methylbutanal oxime; N-Hydroxy-L-valine; N,N-Dihydroxy-L-valine; (Z)-2-Methylpropanal oxime

## Related pathways
* Alanine, aspartate and glutamate metabolism; Glycine, serine and threonine metabolism; Cysteine and methionine metabolism; Valine, leucine and isoleucine biosynthesis; Tyrosine metabolism; Phenylalanine metabolism; beta-Alanine metabolism; Selenocompound metabolism; D-Amino acid metabolism; Glutathione metabolism; Nitrogen metabolism
